One subsystem of Hypericibacter-adhaerens (paromita98/RECONSTRUCTION-OF-GENOME-SCALE-METABOLIC-MODEL), a genome-scale metabolic model of Hypericibacter adhaerens: 19 reactions and 1 gene.

1. flavonoid,NADPH:oxygen oxidoreductase (3'-hydroxylating), EC 1.14.14.82, 1.14.13.21
   H+ + O2 + NADPH + Naringenin → H2O + NADP + Eriodictyol  (cytosol)

2. flavanone,2-oxoglutarate:oxygen oxidoreductase (3-hydroxylating), EC 1.14.11.9
   O2 + 2-Oxoglutarate + Eriodictyol → CO2 + Succinate + Taxifolin  (cytosol)

3. leucocyanidin:NADP+ 4-oxidoreductase, EC 1.1.1.219
   NADP + Resivit ⇌ H+ + NADPH + Taxifolin  (cytosol)
   Genes: NZ_CP042582_1_1705411_1704473

4. flavanone,2-oxoglutarate:oxygen oxidoreductase (3-hydroxylating), EC 1.14.11.9
   O2 + 2-Oxoglutarate + Naringenin → CO2 + Succinate + Aromadendrin  (cytosol)

5. cis-3,4-leucopelargonidin:NADP+ 4-oxidoreductase, EC 1.1.1.219
   NADP + cis-3,4-Leucopelargonidin ⇌ H+ + NADPH + Aromadendrin  (cytosol)
   Genes: NZ_CP042582_1_1705411_1704473

6. flavonoid,NADPH:oxygen oxidoreductase (3'-hydroxylating), EC 1.14.14.82, 1.14.13.21
   H+ + O2 + NADPH + Aromadendrin → H2O + NADP + Taxifolin  (cytosol)

7. leucodelphinidin:NADP+ 4-oxidoreductase, EC 1.1.1.219
   NADP + Leucodelphinidin ⇌ H+ + NADPH + Ampelopsin  (cytosol)
   Genes: NZ_CP042582_1_1705411_1704473

8. flavanone,2-oxoglutarate:oxygen oxidoreductase (3-hydroxylating), EC 1.14.11.9
   O2 + 2-Oxoglutarate + Dihydrotricetin → CO2 + Succinate + Ampelopsin  (cytosol)

9. flavonoid,NADPH:oxygen oxidoreductase (3'-hydroxylating), EC 1.14.14.82, 1.14.13.21
   H+ + O2 + NADPH + Apigenin → H2O + NADP + Luteolin  (cytosol)

10. flavonoid,NADPH:oxygen oxidoreductase (3'-hydroxylating), EC 1.14.14.82, 1.14.13.21
   O2 + NADPH + Luteolin → H2O + NADP + Quercetin  (cytosol)

11. flavanone,2-oxoglutarate:oxygen oxidoreductase (3-hydroxylating), EC 1.14.11.9
   O2 + 2-Oxoglutarate + Flavanone → CO2 + Succinate + Dihydroflavonol  (cytosol)

12. flavanone,2-oxoglutarate:oxygen oxidoreductase (3-hydroxylating), EC 1.14.11.9
   O2 + 2-Oxoglutarate + Pinocembrin → CO2 + Succinate + Pinobanksin  (cytosol)

13. flavanone,2-oxoglutarate:oxygen oxidoreductase (3-hydroxylating), EC 1.14.11.9
   O2 + 2-Oxoglutarate + Liquiritigenin → CO2 + Succinate + Garbanzol  (cytosol)

14. 5-deoxyleucopelargonidin:NADP+ 4-oxidoreductase, EC 1.1.1.219
   NADP + 5-Deoxyleucopelargonidin ⇌ H+ + NADPH + Garbanzol  (cytosol)
   Genes: NZ_CP042582_1_1705411_1704473

15. flavonoid,NADPH:oxygen oxidoreductase (3'-hydroxylating), EC 1.14.14.82, 1.14.13.21
   H+ + O2 + NADPH + Garbanzol → H2O + NADP + Fustin  (cytosol)

16. 5-deoxyleucocyanidin:NADP+ 4-oxidoreductase, EC 1.1.1.219
   NADP + Fisetinin-3,4-diol ⇌ H+ + NADPH + Fustin  (cytosol)
   Genes: NZ_CP042582_1_1705411_1704473

17. flavonoid,NADPH:oxygen oxidoreductase (3'-hydroxylating), EC 1.14.14.82, 1.14.13.21
   H+ + O2 + NADPH + Liquiritigenin → H2O + NADP + Butin  (cytosol)

18. flavanone,2-oxoglutarate:oxygen oxidoreductase (3-hydroxylating), EC 1.14.11.9
   O2 + 2-Oxoglutarate + Butin → CO2 + Succinate + Fustin  (cytosol)

19. flavanone,2-oxoglutarate:oxygen oxidoreductase (3-hydroxylating), EC 1.14.11.9
   O2 + 2-Oxoglutarate + (2S)-Flavanone → CO2 + Succinate + Dihydroflavonol  (cytosol)

Subsystem: leucopelargonidin and leucocyanidin biosynthesis